Benzoate degradation - Porphyromonas gingivalis TDC60
KEGG pathway pgt00362
Organism: Porphyromonas gingivalis TDC60 (Prokaryotes > Bacteria > Bacteroidota > Porphyromonas)
Genes are placed on KEGG's reference pathway by orthology. The organism may not use every step.
Class: Metabolism > Xenobiotics biodegradation and metabolism

Reactions
* (S)-3-Hydroxybutanoyl-CoA => Acetoacetyl-CoA. (S)-3-Hydroxybutanoyl-CoA + NADP+ <=> Acetoacetyl-CoA + NADPH + H+ (R01976, EC 1.1.1.157). Catalysed by 3-hydroxybutyryl-CoA dehydrogenase: PGTDC60_1128.
* Glutaconyl-1-CoA => Crotonoyl-CoA. Glutaconyl-1-CoA <=> Crotonoyl-CoA + CO2 (R03028, EC 1.3.8.6, 7.2.4.5). Catalysed by carboxybiotin decarboxylase: mmdB (PGTDC60_0691); glutaconyl-CoA/methylmalonyl-CoA decarboxylase subunit gamma: mmdC (PGTDC60_0690).
